Organism: Homo sapiens

Components:
- MTSS1 (Protein MTSS 1, UniProt O43312)
- MTSS2 (Protein MTSS 2, UniProt Q765P7)
- AMMECR1 (Nuclear protein AMMECR1, UniProt Q9Y4X0)

hu.MAP: huMAP3_08573.1
Evidence: machine learning method evidence used in automatic assertion (ECO:0008004)

Complex: Predicted complex AMMECR1-MTSS1-MTSS2
Complex Portal accession: CPX-11155